# Vesicle trafficking > endocytic trafficking > ESCRT-mediated sorting > ESCRT-II complex > component VPS22

Organism: Avicennia marina
Source: MapMan bin assignment (PLAZA 5.0)

Genes assigned to this bin (1):
- MSTRG.12968

Identifier: 22.4.1.2.1
Parent bin: Vesicle trafficking > endocytic trafficking > ESCRT-mediated sorting > ESCRT-II complex
